A KEGG organism pathway
Organism: Halomonas campaniensis (Prokaryotes > Bacteria > other Gammaproteobacteria > Halomonas)
Projected from a reference pathway through KEGG orthologs, so not all of it need apply to this organism.

Reaction sequence 1:
1. Pyruvate => (S)-2-Acetolactate. (S)-2-Acetolactate + CO2 <=> 2 Pyruvate (R00226, EC 2.2.1.6). Catalysed by acetolactate synthase I/II/III large subunit: FF32_03035, FF32_03355; acetolactate synthase I/III small subunit: ilvH (FF32_03030).
2. (S)-2-Acetolactate <=> 3-Hydroxy-3-methyl-2-oxobutanoic acid (R05071, EC 1.1.1.86). Catalysed by ketol-acid reductoisomerase: FF32_03020.
3. 3-Hydroxy-3-methyl-2-oxobutanoic acid <=> (R)-2,3-Dihydroxy-3-methylbutanoate. (R)-2,3-Dihydroxy-3-methylbutanoate + NADP+ <=> 3-Hydroxy-3-methyl-2-oxobutanoic acid + NADPH + H+ (R04440, EC 1.1.1.86). Catalysed by ketol-acid reductoisomerase: FF32_03020.
Alternative to steps 2-3: (S)-2-Acetolactate => (R)-2,3-Dihydroxy-3-methylbutanoate. (R)-2,3-Dihydroxy-3-methylbutanoate + NADP+ <=> (S)-2-Acetolactate + NADPH + H+ (R04439, EC 1.1.1.86). Catalysed by ketol-acid reductoisomerase: FF32_03020.
4. (R)-2,3-Dihydroxy-3-methylbutanoate => 3-Methyl-2-oxobutanoic acid. (R)-2,3-Dihydroxy-3-methylbutanoate <=> 3-Methyl-2-oxobutanoic acid + H2O (R04441, EC 4.2.1.9). Catalysed by dihydroxy-acid dehydratase: FF32_00465, FF32_18695.
5. 3-Methyl-2-oxobutanoic acid => L-Valine. L-Valine + 2-Oxoglutarate <=> 3-Methyl-2-oxobutanoic acid + L-Glutamate (R01214, EC 2.6.1.42). Catalysed by branched-chain amino acid aminotransferase: FF32_09040, FF32_09460.
6. New starting compound: 2-Oxobutanoate => (S)-2-Aceto-2-hydroxybutanoate. Pyruvate + 2-Oxobutanoate <=> (S)-2-Aceto-2-hydroxybutanoate + CO2 (R08648, EC 2.2.1.6). Catalysed by acetolactate synthase I/II/III large subunit: FF32_03035, FF32_03355; acetolactate synthase I/III small subunit: ilvH.
7. (S)-2-Aceto-2-hydroxybutanoate <=> (R)-3-Hydroxy-3-methyl-2-oxopentanoate (R05069, EC 1.1.1.86). Catalysed by ketol-acid reductoisomerase: FF32_03020.
8. (R)-3-Hydroxy-3-methyl-2-oxopentanoate <=> (R)-2,3-Dihydroxy-3-methylpentanoate. (R)-2,3-Dihydroxy-3-methylpentanoate + NADP+ <=> (R)-3-Hydroxy-3-methyl-2-oxopentanoate + NADPH + H+ (R05068, EC 1.1.1.86). Catalysed by ketol-acid reductoisomerase: FF32_03020.
9. (R)-2,3-Dihydroxy-3-methylpentanoate => (S)-3-Methyl-2-oxopentanoic acid. (R)-2,3-Dihydroxy-3-methylpentanoate <=> (S)-3-Methyl-2-oxopentanoic acid + H2O (R05070, EC 4.2.1.9). Catalysed by dihydroxy-acid dehydratase: FF32_00465, FF32_18695.
10. (S)-3-Methyl-2-oxopentanoic acid => L-Isoleucine. L-Isoleucine + 2-Oxoglutarate <=> (S)-3-Methyl-2-oxopentanoic acid + L-Glutamate (R02199, EC 2.6.1.42). Catalysed by branched-chain amino acid aminotransferase: FF32_09040, FF32_09460.

Reaction sequence 2:
1. 3-Methyl-2-oxobutanoic acid + Acetyl-CoA => alpha-Isopropylmalate. alpha-Isopropylmalate + CoA <=> Acetyl-CoA + 3-Methyl-2-oxobutanoic acid + H2O (R01213, EC 2.3.3.13). Catalysed by 2-isopropylmalate synthase: FF32_01675, FF32_17865.
2. alpha-Isopropylmalate <=> (2R,3S)-3-Isopropylmalate. alpha-Isopropylmalate <=> 2-Isopropylmaleate + H2O (R03968, EC 4.2.1.33). Catalysed by 3-isopropylmalate/(R)-2-methylmalate dehydratase large subunit: FF32_13950; 3-isopropylmalate/(R)-2-methylmalate dehydratase small subunit: FF32_13955. Then: (2R,3S)-3-Isopropylmalate <=> 2-Isopropylmaleate + H2O (R04001, EC 4.2.1.33). Catalysed by 3-isopropylmalate/(R)-2-methylmalate dehydratase large subunit: FF32_13950; 3-isopropylmalate/(R)-2-methylmalate dehydratase small subunit: FF32_13955.
3. (2R,3S)-3-Isopropylmalate => 4-Methyl-2-oxopentanoate. (2R,3S)-3-Isopropylmalate + NAD+ <=> (2S)-2-Isopropyl-3-oxosuccinate + NADH + H+ (R04426, EC 1.1.1.85). Catalysed by 3-isopropylmalate dehydrogenase: FF32_13960. Then: 4-Methyl-2-oxopentanoate + CO2 <=> (2S)-2-Isopropyl-3-oxosuccinate (R01652). Non-enzymatic.

Reaction sequence 3 (genes listed for only part of it):
1. Pyruvate => (R)-2-Methylmalate. Reaction R07399. No gene is listed for this step.
2. (R)-2-Methylmalate => 2-Methylmaleate. (R)-2-Methylmalate <=> 2-Methylmaleate + H2O (R03896, EC 4.2.1.35). Catalysed by 3-isopropylmalate/(R)-2-methylmalate dehydratase large subunit: FF32_13950; 3-isopropylmalate/(R)-2-methylmalate dehydratase small subunit: FF32_13955.
3. 2-Methylmaleate => D-erythro-3-Methylmalate. 2-Methylmaleate + H2O <=> D-erythro-3-Methylmalate (R03898, EC 4.2.1.35). Catalysed by 3-isopropylmalate/(R)-2-methylmalate dehydratase large subunit: FF32_13950; 3-isopropylmalate/(R)-2-methylmalate dehydratase small subunit: FF32_13955.
4. D-erythro-3-Methylmalate => 2-Oxobutanoate. 2-Oxobutanoate + CO2 + NADH + H+ <=> D-erythro-3-Methylmalate + NAD+ (R00994, EC 1.1.1.85). Catalysed by 3-isopropylmalate dehydrogenase: FF32_13960.

Further reactions:
L-Threonine => 2-Oxobutanoate. L-Threonine <=> 2-Oxobutanoate + Ammonia (R00996, EC 4.3.1.19). Catalysed by threonine dehydratase: FF32_06360.
3-Methyl-2-oxobutanoic acid <=> L-Valine. L-Valine + Pyruvate <=> 3-Methyl-2-oxobutanoic acid + L-Alanine (R01215, EC 2.6.1.66). Catalysed by alanine-synthesizing transaminase: FF32_11525.
L-Leucine <=> 4-Methyl-2-oxopentanoate. L-Leucine + 2-Oxoglutarate <=> 4-Methyl-2-oxopentanoate + L-Glutamate (R01090, EC 2.6.1.42). Catalysed by branched-chain amino acid aminotransferase: FF32_09040, FF32_09460.

This pathway is Valine, leucine and isoleucine biosynthesis - Halomonas campaniensis.
KEGG pathway hcs00290
Class: Metabolism > Amino acid metabolism

Modules complete in this genome:
Valine/isoleucine biosynthesis, pyruvate => valine / 2-oxobutanoate => isoleucine (M00019)
Isoleucine biosynthesis, threonine => 2-oxobutanoate => isoleucine (M00570)
Leucine biosynthesis, 2-oxoisovalerate => 2-oxoisocaproate (M00432)
